YTHDC1
Organism: Homo sapiens

Predicted complexes listed under this subunit:
1. YTHDC1, PAIP2 [hu.MAP]
2. CLK3, YTHDC1 [hu.MAP3]
3. HNRNPUL2, YTHDC1, RALY, TMCO1 [hu.MAP]
4. HNRNPCL1, ELAVL2, ELAVL3, YTHDC1, APOBEC3B [hu.MAP2]
5. PTCD1, RPUSD3, MCAT, MTERF3, RCC1L, YTHDC1, NGRN, FASTKD2, RALY, YARS2, IGF2BP2 [hu.MAP]